Organism: Zostera marina
Source: MapMan bin assignment (PLAZA 5.0)

Component AUG1 (4):
Zosma03g00330, Zosma05g01350, Zosma03g31290, Zosma03g31280

Accessory component GIP1 (1):
Zosma01g39990

Component AUG2 (1):
Zosma01g21190

Component AUG3 (1):
Zosma05g29650

Component AUG4 (4):
Zosma01g35750, Zosma04g05460, Zosma05g20890, Zosma03g07440

Component AUG5 (2):
Zosma03g25760, Zosma06g13320

Component AUG6 (1):
Zosma01g17620

Component AUG7 (1):
Zosma06g24630

MapMan bin: Cytoskeleton organisation > microtubular network > microtubule Tubulin heterodimer formation > Augmin gamma-Tubulin Ring Complex recruiting complex
Identifier: 20.1.2.2
Parent bin: Cytoskeleton organisation > microtubular network > microtubule Tubulin heterodimer formation
Child terms with annotated genes: Cytoskeleton organisation > microtubular network > microtubule Tubulin heterodimer formation > Augmin gamma-Tubulin Ring Complex recruiting complex > component AUG1 (4); Cytoskeleton organisation > microtubular network > microtubule Tubulin heterodimer formation > Augmin gamma-Tubulin Ring Complex recruiting complex > accessory component GIP1 (1); Cytoskeleton organisation > microtubular network > microtubule Tubulin heterodimer formation > Augmin gamma-Tubulin Ring Complex recruiting complex > component AUG2 (1); Cytoskeleton organisation > microtubular network > microtubule Tubulin heterodimer formation > Augmin gamma-Tubulin Ring Complex recruiting complex > component AUG3 (1); Cytoskeleton organisation > microtubular network > microtubule Tubulin heterodimer formation > Augmin gamma-Tubulin Ring Complex recruiting complex > component AUG4 (4); Cytoskeleton organisation > microtubular network > microtubule Tubulin heterodimer formation > Augmin gamma-Tubulin Ring Complex recruiting complex > component AUG5 (2); Cytoskeleton organisation > microtubular network > microtubule Tubulin heterodimer formation > Augmin gamma-Tubulin Ring Complex recruiting complex > component AUG6 (1); Cytoskeleton organisation > microtubular network > microtubule Tubulin heterodimer formation > Augmin gamma-Tubulin Ring Complex recruiting complex > component AUG7 (1)
